Chlorophyll degradation in Populus trichocarpa

Class: Porphyrin-containing compound metabolism. Proteins placed by automatic annotation (unreviewed entries).

Member: chlorophyllase (EC 3.1.1.14). Genes: POPTR_010G082300 (B9HUR3)
  a chlorophyll + H2O = a chlorophyllide + phytol + H(+) [RHEA:19605]
Other members. Genes: POPTR_005G226600v4 (B9H8C8), POPTR_005G214200 (B9H8C9)
